Lanosterol biosynthesis in Microcaecilia unicolor

Class: Terpene metabolism. Proteins placed by automatic annotation (unreviewed entries).

Sub-pathway: lanosterol from farnesyl diphosphate
Step 1 of 3: squalene synthase (EC 2.5.1.21). Genes: FDFT1 (A0A6P7XN77)
  2 (2E,6E)-farnesyl diphosphate + NADH + H(+) = squalene + 2 diphosphate + NAD(+) [RHEA:32299]
  2 (2E,6E)-farnesyl diphosphate + NADPH + H(+) = squalene + 2 diphosphate + NADP(+) [RHEA:32295]
  presqualene diphosphate + NADH + H(+) = squalene + diphosphate + NAD(+) [RHEA:22228]
  2 (2E,6E)-farnesyl diphosphate = presqualene diphosphate + diphosphate [RHEA:22672]
  presqualene diphosphate + NADPH + H(+) = squalene + diphosphate + NADP(+) [RHEA:22232]
Step 1 of 3: squalene synthase (EC 2.5.1.21). Genes: FDFT1 (A0A6P7XVT7)
  2 (2E,6E)-farnesyl diphosphate + NADH + H(+) = squalene + 2 diphosphate + NAD(+) [RHEA:32299]
  2 (2E,6E)-farnesyl diphosphate + NADPH + H(+) = squalene + 2 diphosphate + NADP(+) [RHEA:32295]
  presqualene diphosphate + NADPH + H(+) = squalene + diphosphate + NADP(+) [RHEA:22232]
  presqualene diphosphate + NADH + H(+) = squalene + diphosphate + NAD(+) [RHEA:22228]
  2 (2E,6E)-farnesyl diphosphate = presqualene diphosphate + diphosphate [RHEA:22672]
Step 2 of 3: squalene monooxygenase (EC 1.14.14.17). Genes: SQLE (A0A6P7Z6D1)
  squalene + reduced [NADPH--hemoprotein reductase] + O2 = (S)-2,3-epoxysqualene + oxidized [NADPH--hemoprotein reductase] + H2O + H(+) [RHEA:25282]
